Biosynthesis of unsaturated fatty acids - Ralstonia pseudosolanacearum GMI1000
KEGG pathway rso01040
Organism: Ralstonia pseudosolanacearum GMI1000 (Prokaryotes > Bacteria > Betaproteobacteria > Ralstonia)
The steps and any description are KEGG's general ones. This genome's genes are matched to them by orthology.
Class: Metabolism > Lipid metabolism

Reactions:
Palmitoyl-CoA => Hexadecanoic acid. Palmitoyl-CoA + H2O <=> CoA + Hexadecanoic acid (R01274, EC 3.1.2.2, 3.1.2.-). Catalysed by acyl-CoA thioesterase I: RSc1717; acyl-CoA thioesterase: RSc0477.
Stearoyl-CoA => Oleoyl-CoA. Stearoyl-CoA + 2 Ferrocytochrome b5 + Oxygen + 2 H+ <=> Oleoyl-CoA + 2 Ferricytochrome b5 + 2 H2O (R02222, EC 1.14.19.1). Catalysed by stearoyl-CoA desaturase (Delta-9 desaturase): RSc2450, RSp0792.
Palmitoyl-CoA => Palmitoleoyl-CoA. Palmitoyl-CoA + 2 Ferrocytochrome b5 + Oxygen + 2 H+ <=> Palmitoleoyl-CoA + 2 Ferricytochrome b5 + 2 H2O (R12173, EC 1.14.19.1). Catalysed by stearoyl-CoA desaturase (Delta-9 desaturase): RSc2450, RSp0792.

Compounds on the reference map, across all species:
Palmitoyl-CoA; Arachidonate; Hexadecanoic acid; Stearoyl-CoA; Oleoyl-CoA; (9Z)-Octadecenoic acid; Oleoyl-[acyl-carrier protein]; Octadecanoic acid; Linoleate; Eicosanoyl-CoA; Linoleoyl-CoA; Arachidonyl-CoA; gamma-Linolenoyl-CoA; Dihomo-gamma-linolenate; 8,11,14-Eicosatrienoyl-CoA; Octadecanoyl-[acyl-carrier protein]; Hexadecanoyl-[acp]; Icosanoic acid; (6Z,9Z,12Z)-Octadecatrienoic acid; (9Z,12Z,15Z)-Octadecatrienoic acid; (5Z,8Z,11Z,14Z,17Z)-Icosapentaenoic acid; (4Z,7Z,10Z,13Z,16Z,19Z)-Docosahexaenoic acid; Docosanoic acid; Erucic acid; Tetracosanoic acid; (15Z)-Tetracosenoic acid; Linoleoyl-[acyl-carrier protein]; alpha-Linolenoyl-ACP; (9Z,12Z,15Z)-Octadecatrienoyl-CoA; (6Z,9Z,12Z,15Z)-Octadecatetraenoyl-CoA; (8Z,11Z,14Z,17Z)-Icosatetraenoyl-CoA; (5Z,8Z,11Z,14Z,17Z)-Icosapentaenoyl-CoA; (7Z,10Z,13Z,16Z,19Z)-Docosapentaenoyl-CoA; (9Z,12Z,15Z,18Z,21Z)-Tetracosapentaenoyl-CoA; (6Z,9Z,12Z,15Z,18Z,21Z)-Tetracosahexaenoyl-CoA; (4Z,7Z,10Z,13Z,16Z,19Z)-Docosahexaenoyl-CoA; (7Z,10Z,13Z,16Z)-Docosatetraenoyl-CoA; (9Z,12Z,15Z,18Z)-Tetracosatetraenoyl-CoA; (6Z,9Z,12Z,15Z,18Z)-Tetracosapentaenoyl-CoA; (4Z,7Z,10Z,13Z,16Z)-Docosapentaenoyl-CoA; (11Z,14Z,17Z)-Icosatrienoyl-CoA; (11Z,14Z)-Icosadienoyl-CoA; (7Z,10Z,13Z,16Z,19Z)-Docosapentaenoic acid; Icosatrienoic acid; Icosadienoic acid; Icosenoic acid; Adrenic acid; Docosanoyl-CoA; Tetracosanoyl-CoA; Icosenoyl-CoA; Docosenoyl-CoA; Tetracosenoyl-CoA; (13Z,16Z)-Docosadienoic acid; (13Z,16Z)-Docosadienoyl-CoA; Ximenoyl-CoA; Palmitoleoyl-CoA; Cerotoyl-CoA; Montanoyl-CoA; (6Z,9Z)-Octadecadienoyl-CoA; (8Z,11Z)-Icosadienoyl-CoA; (5Z,8Z,11Z)-Icosatrienoyl-CoA; (7Z,10Z,13Z)-Docosatrienoyl-CoA; Sapienoyl-CoA; cis-Vaccenoyl-CoA; Paullinoyl-CoA; (11Z,14Z,17Z,20Z,23Z)-Hexacosapentaenoyl-CoA; (13Z,16Z,19Z,22Z,25Z)-Octacosapentaenoyl-CoA; (8Z,11Z,14Z,17Z,20Z,23Z)-Hexacosahexaenoyl-CoA; (10Z,13Z,16Z,19Z,22Z,25Z)-Octacosahexaenoyl-CoA; (11Z,14Z,17Z,20Z)-Hexacosatetraenoyl-CoA; (13Z,16Z,19Z,22Z)-Octacosatetraenoyl-CoA; (8Z,11Z,14Z,17Z,20Z)-Hexacosapentaenoyl-CoA; (10Z,13Z,16Z,19Z,22Z)-Octacosapentaenoyl-CoA; (6Z,9Z)-Hexadecadienoyl-CoA
